A KEGG organism pathway
Organism: Chromobacterium subtsugae (Prokaryotes > Bacteria > Betaproteobacteria > Chromobacterium)
Projected from a reference pathway through KEGG orthologs, so not all of it need apply to this organism.
Only part of this genome's gene assignments is listed here.

[Reaction sequence 1 (genes listed for only part of it)]
1. D-Glucose 1-phosphate => dTDP-glucose. Reaction R02328.
2. dTDP-glucose => dTDP-4-oxo-6-deoxy-D-glucose. dTDP-glucose <=> dTDP-4-oxo-6-deoxy-D-glucose + H2O (R06513, EC 4.2.1.46). Catalysed by dTDP-glucose 4,6-dehydratase: rfbB (U6115_10320).
3. dTDP-4-oxo-6-deoxy-D-glucose => dTDP-4-dehydro-beta-L-rhamnose. Reaction R06514.
4. dTDP-4-dehydro-beta-L-rhamnose => dTDP-L-rhamnose. dTDP-L-rhamnose + NADP+ <=> dTDP-4-dehydro-beta-L-rhamnose + NADPH + H+ (R02777, EC 1.1.1.133). Catalysed by dTDP-4-dehydrorhamnose reductase: rfbD (U6115_10325).

[Further reactions]
D-Glucose => D-Glucose 6-phosphate. ATP + D-Glucose <=> ADP + D-Glucose 6-phosphate (R00299, EC 2.7.1.2). Catalysed by glucokinase: U6115_01030.

This pathway is Streptomycin biosynthesis - Chromobacterium subtsugae.
KEGG pathway csut00521
Class: Metabolism > Biosynthesis of other secondary metabolites

[Modules complete in this genome]
dTDP-L-Rha biosynthesis, Glc-1P => dTDP-L-Rha (M00793)
